A KEGG organism pathway
Organism: Nitratiruptor sp. SB155-2 (Prokaryotes > Bacteria > Campylobacterota > Nitratiruptor)
Projected from a reference pathway through KEGG orthologs, so not all of it need apply to this organism.

Reactions:
  (Z)-But-2-ene-1,2,3-tricarboxylate <=> (2S,3R)-3-Hydroxybutane-1,2,3-tricarboxylate. (2S,3R)-3-Hydroxybutane-1,2,3-tricarboxylate <=> (Z)-But-2-ene-1,2,3-tricarboxylate + H2O (R04425, EC 4.2.1.99). Catalysed by aconitate hydratase 2 / 2-methylisocitrate dehydratase: acnB (NIS_0828).
  Propanoyl-CoA <=> Propionyladenylate. Propionyladenylate + CoA <=> AMP + Propanoyl-CoA (R00926, EC 6.2.1.1). Catalysed by acetyl-CoA synthetase: acs (NIS_0521).
  Propionyladenylate <=> Propanoate. ATP + Propanoate <=> Diphosphate + Propionyladenylate (R01354, EC 6.2.1.1). Catalysed by acetyl-CoA synthetase: acs.
  Propanoate <=> Propanoyl-CoA. ATP + Propanoate + CoA <=> ADP + Orthophosphate + Propanoyl-CoA (R00920, EC 6.2.1.13). Catalysed by acetate---CoA ligase (ADP-forming): NIS_0924.
  Propanoyl-CoA => 2-Oxobutanoate. 2 Oxidized ferredoxin + 2-Oxobutanoate + CoA <=> 2 Reduced ferredoxin + Propanoyl-CoA + CO2 + 2 H+ (R01199, EC 1.2.7.1). Catalysed by pyruvate ferredoxin oxidoreductase alpha subunit: NIS_1603; pyruvate ferredoxin oxidoreductase beta subunit: NIS_1602; pyruvate ferredoxin oxidoreductase delta subunit: NIS_1604; pyruvate ferredoxin oxidoreductase gamma subunit: NIS_1605.
  Enzyme N6-(dihydrolipoyl)lysine => Enzyme N6-(lipoyl)lysine. Enzyme N6-(dihydrolipoyl)lysine + NAD+ <=> Enzyme N6-(lipoyl)lysine + NADH + H+ (R07618, EC 1.8.1.4). Catalysed by dihydrolipoyl dehydrogenase: NIS_0931.
  Acetyl-CoA => Malonyl-CoA. ATP + Acetyl-CoA + HCO3- <=> ADP + Orthophosphate + Malonyl-CoA (R00742, EC 6.4.1.2). Catalysed by acetyl-CoA carboxylase, biotin carboxylase subunit: accC (NIS_1644); acetyl-CoA carboxylase carboxyl transferase subunit alpha: accA (NIS_0316); acetyl-CoA carboxylase carboxyl transferase subunit beta: accD (NIS_1198); acetyl-CoA carboxylase biotin carboxyl carrier protein: accB (NIS_1645).
  Succinate <=> Succinyl-CoA. ATP + Succinate + CoA <=> ADP + Orthophosphate + Succinyl-CoA (R00405, EC 6.2.1.5). Catalysed by succinyl-CoA synthetase alpha subunit: sucD (NIS_0839); succinyl-CoA synthetase beta subunit: sucC (NIS_0838).

Compounds on the reference map, across all species:
Acetyl-CoA; Oxaloacetate; Succinate; Thiamin diphosphate; Malonyl-CoA; Succinyl-CoA; beta-Alanine; Propanoyl-CoA; 2-Oxobutanoate; Glycerone phosphate; Propanoate; (S)-Lactate; 3-Oxopropanoate; (S)-Lactaldehyde; Propanal; Acrylic acid; Methylglyoxal; Propane-1,2-diol; (S)-Methylmalonyl-CoA; Propynoate; Lactoyl-CoA; Propenoyl-CoA; 3-Hydroxypropanoate; (R)-Methylmalonyl-CoA; Methylmalonate; 2-Methylcitrate; beta-Alanyl-CoA; Propanoyl phosphate; (Z)-But-2-ene-1,2,3-tricarboxylate; (2S,3R)-3-Hydroxybutane-1,2,3-tricarboxylate; Hydroxyacetone; 3-Hydroxypropionyl-CoA; Propane-1-ol; Propionyladenylate; 2-Hydroxybutanoic acid; 3-Oxopropionyl-CoA; (S)-Methylmalonate semialdehyde; Enzyme N6-(lipoyl)lysine; Enzyme N6-(dihydrolipoyl)lysine; 2-(alpha-Hydroxypropyl)thiamine diphosphate; Enzyme N6-(S-propyldihydrolipoyl)lysine; 2-Methyl-trans-aconitate

This pathway is Propanoate metabolism - Nitratiruptor sp. SB155-2.
KEGG pathway nis00640
Class: Metabolism > Carbohydrate metabolism

Related pathways:
  Glycolysis / Gluconeogenesis; Citrate cycle (TCA cycle); Glycine, serine and threonine metabolism; Cysteine and methionine metabolism; Valine, leucine and isoleucine degradation; beta-Alanine metabolism; Pyruvate metabolism; C5-Branched dibasic acid metabolism; Pantothenate and CoA biosynthesis
